GDP-L-fucose biosynthesis via de novo pathway in Pigmentiphaga litoralis

Class: Nucleotide-sugar biosynthesis. Proteins placed by automatic annotation (unreviewed entries).

Sub-pathway: GDP-L-fucose from GDP-alpha-D-mannose
Step 2 of 2: GDP-L-fucose synthase (EC 1.1.1.271). Genes: fcl (FHW18_000427, A0A7Y9IQN6)
  GDP-beta-L-fucose + NADP(+) = GDP-4-dehydro-alpha-D-rhamnose + NADPH + H(+) [RHEA:18885]
